Organism: Streptantibioticus cattleyicolor NRRL 8057 = DSM 46488. Proteins placed by automatic annotation (unreviewed entries).

Sub-pathway: (S)-dihydroorotate from bicarbonate
Step 1 of 3: carbamoyl-phosphate synthase (glutamine-hydrolyzing) (EC 6.3.5.5); glutaminase (EC 3.5.1.2). Genes: carA (SCATT_53380, F8K4Y9)
  hydrogencarbonate + L-glutamine + 2 ATP + H2O = carbamoyl phosphate + L-glutamate + 2 ADP + phosphate + 2 H(+) [RHEA:18633]
  L-glutamine + H2O = L-glutamate + NH4(+) [RHEA:15889]
Step 1 of 3: carbamoyl-phosphate synthase (glutamine-hydrolyzing) (EC 6.3.5.5); carbamoyl-phosphate synthase (ammonia) (EC 6.3.4.16). Genes: carB (SCATT_53390, F8K4Z0)
  hydrogencarbonate + L-glutamine + 2 ATP + H2O = carbamoyl phosphate + L-glutamate + 2 ADP + phosphate + 2 H(+) [RHEA:18633]
  hydrogencarbonate + NH4(+) + 2 ATP = carbamoyl phosphate + 2 ADP + phosphate + 2 H(+) [RHEA:18029]
Step 2 of 3: aspartate carbamoyltransferase (EC 2.1.3.2). Genes: pyrB (SCATT_53350, F8K4Y6)
  carbamoyl phosphate + L-aspartate = N-carbamoyl-L-aspartate + phosphate + H(+) [RHEA:20013]
Step 3 of 3: dihydroorotase (EC 3.5.2.3). Genes: pyrC (SCATT_53360, F8K4Y7)
  (S)-dihydroorotate + H2O = N-carbamoyl-L-aspartate + H(+) [RHEA:24296]

Sub-pathway: orotate from (S)-dihydroorotate (quinone route)
Step 1 of 1: dihydroorotate dehydrogenase (quinone) (EC 1.3.5.2). Genes: pyrD (SCATT_53400, F8K4Z1)
  (S)-dihydroorotate + a quinone = orotate + a quinol [RHEA:30187]

Sub-pathway: UMP from orotate
Step 1 of 2: orotate phosphoribosyltransferase (EC 2.4.2.10). Genes: pyrE (SCATT_33150, G8X2U5)
  orotidine 5'-phosphate + diphosphate = orotate + 5-phospho-alpha-D-ribose 1-diphosphate [RHEA:10380]
Step 2 of 2: orotidine-5'-phosphate decarboxylase (EC 4.1.1.23). Genes: pyrF (SCATT_53410, F8K4Z2)
  orotidine 5'-phosphate + H(+) = UMP + CO2 [RHEA:11596]

Pathway: UMP biosynthesis via de novo pathway (pyrimidine metabolism) in Streptantibioticus cattleyicolor NRRL 8057 = DSM 46488.
